Menaquinone biosynthesis in Brevibacillus antibioticus

Class: Quinol/quinone metabolism. Proteins placed by automatic annotation (unreviewed entries).

Sub-pathway: menaquinol from 1,4-dihydroxy-2-naphthoate
Step 2 of 2: demethylmenaquinone methyltransferase (EC 2.1.1.163). Genes: menG (E8L90_10410, A0A4U2Y6Q9)
  a 2-demethylmenaquinol + S-adenosyl-L-methionine = a menaquinol + S-adenosyl-L-homocysteine + H(+) [RHEA:42640]

Not placed at a step:
Member: o-succinylbenzoate synthase (EC 4.2.1.113). Genes: menC (E8L90_08295, A0A4U2Y5P9), menC (E8L90_21300, A0A4U2YBQ6)
  (1R,6R)-6-hydroxy-2-succinyl-cyclohexa-2,4-diene-1-carboxylate = 2-succinylbenzoate + H2O [RHEA:10196]
Member: futalosine hydrolase (EC 3.2.2.26). Genes: mqnB (E8L90_18140, A0A4U2YCS3)
  futalosine + H2O = dehypoxanthine futalosine + hypoxanthine [RHEA:25904]
Member: aminodeoxyfutalosine synthase (EC 2.5.1.120). Genes: mqnE (E8L90_28945, A0A4U2YEC7)
  3-[(1-carboxyvinyl)-oxy]benzoate + S-adenosyl-L-methionine + H2O = 6-amino-6-deoxyfutalosine + hydrogencarbonate + L-methionine + H(+) [RHEA:33075]
Member: cyclic dehypoxanthinyl futalosine synthase (EC 1.21.98.1). Genes: mqnC (E8L90_14835, A0A4U2Y9P6)
  dehypoxanthine futalosine + S-adenosyl-L-methionine = cyclic dehypoxanthinylfutalosinate + 5'-deoxyadenosine + L-methionine + H(+) [RHEA:33083]
Member: 5,8-dihydroxy-2-naphthoate synthase (EC 4.1.99.29). Genes: mqnD (E8L90_18135, A0A4U2Y961)
  cyclic dehypoxanthinylfutalosinate = 1,4-dihydroxy-6-naphthoate + dihydroxyacetone [RHEA:33087]
Member: chorismate dehydratase (EC 4.2.1.151). Genes: mqnA (E8L90_10395, A0A4U2Y7M4)
  chorismate = 3-[(1-carboxyvinyl)-oxy]benzoate + H2O [RHEA:40051]
Other members. Genes: menC (E8L90_02545, A0A4U2Y5H2)
